Organism: Phytophthora sojae strain P6497. Proteins placed by automatic annotation (unreviewed entries).

Sub-pathway: selenocysteinyl-tRNA(Sec) from L-seryl-tRNA(Sec) (archaeal/eukaryal route)
Step 2 of 2: O-phospho-L-seryl-tRNA(Sec):L-selenocysteinyl-tRNA synthase (EC 2.9.1.2). Genes: PHYSODRAFT_496419 (G4ZAU4)
  O-phospho-L-seryl-tRNA(Sec) + selenophosphate + H2O = L-selenocysteinyl-tRNA(Sec) + 2 phosphate [RHEA:25041]

Pathway: selenocysteinyl-tRNA(Sec) biosynthesis (aminoacyl-trna biosynthesis) in Phytophthora sojae strain P6497.
